# Atg9a
Organism: Rattus norvegicus (translated from human by orthology)
Evidence: text mining, prediction, high-throughput screens or automatic expansion of pathway diagrams; not curated as such by hand
Identifier: A0A8I6A9Q8

Text-mined or predicted regulation:
A6HC66 regulates transcription of Atg9a [HTRIdb, PAZAR, DoRothEA confidence D; PMID 19828020]
E2f4 regulates transcription of Atg9a [HTRIdb, PAZAR, DoRothEA confidence D; PMID 17531812]
Transcription factors without a cited paper, each regulates transcription of Atg9a: A0A8I5ZMQ8, Egr1, Esr1, Fos, Hnf4a, Mitf, Spi1, Tal1, Tfap2c [PAZAR, DoRothEA confidence D]; Cebpz [ReMap, DoRothEA confidence D]